Calvin cycle in Bradyrhizobium valentinum

Class: Carbohydrate biosynthesis. Proteins placed by automatic annotation (unreviewed entries).

Member: fructose-bisphosphate aldolase (EC 4.1.2.13). Genes: CP49_11485 (A0A0R3L083), CP49_02565 (A0A0R3LGP7)
  beta-D-fructose 1,6-bisphosphate = D-glyceraldehyde 3-phosphate + dihydroxyacetone phosphate [RHEA:14729]
